One subsystem of Gut microbiome atlas model msp_0949, a genome-scale metabolic model of unclassified Erysipelotrichaceae (metagenomic species pangenome msp_0949): 3 reactions.
The model file names no subsystems; reactions are grouped by the subsystem or pathway that their identifiers have in BiGG, VMH, KEGG or MetaCyc, so a group may be only a fragment of its pathway.

1. L-Alanine racemase, EC 5.1.1.1
   L-Alanine <-> D-Alanine  (cytosol)

2. D-AlanineD-Alanine ligase (ADP-forming), EC 6.3.2.4
   ATP + 2 D-Alanine -> ADP + Phosphate + H+ + Ala-Ala  (cytosol)

3. D-Alanine:poly(ribitol phosphate) ligase (AMP-forming), EC 6.1.1.13
   ATP + D-Alanine + (Ribitol phosphate)n <-> PPi + AMP + O-D-Alanyl-poly(ribitol phosphate)  (cytosol)

Subsystem: D-Alanine metabolism